EMBL GEMs Fontibacillus panacisegetis DSM 28129: Alanine and Aspartate Metabolism
Organism: Fontibacillus panacisegetis DSM 28129
8 reactions and 11 genes.
The model file names no subsystems; reactions are grouped by the subsystem or pathway that their identifiers have in BiGG, VMH, KEGG or MetaCyc, so a group may be only a fragment of its pathway.

reaction | equation | compartment | EC | gene rule | PMID
Alanine racemase | L-Alanine <=> D-Alanine | cytosol | 5.1.1.1 | WP_091231656.1 | -
L-alanine transaminase | 2-Oxoglutarate + L-Alanine <=> L-Glutamate + Pyruvate | cytosol | 2.6.1.2 | WP_091230442.1 or WP_091231381.1 or WP_091232235.1 | -
Aspartate transaminase | 2-Oxoglutarate + L-Aspartate <=> L-Glutamate + Oxaloacetate | cytosol | 2.6.1.1 | WP_091227580.1 or WP_091228852.1 or WP_091228859.1 or WP_091230442.1 | -
E L-alanine-alpha-keto acid aminotransferase | L-Alanine + Oxaloacetate <=> L-Aspartate + Pyruvate | cytosol | 2.6.1.12 | WP_091227576.1 | -
Asparagine synthase (glutamine-hydrolysing) | L-Aspartate + ATP + L-Glutamine + H2O => AMP + L-Asparagine + L-Glutamate + H+ + Diphosphate | cytosol | 6.3.5.4 | WP_091228655.1 | -
L-asparaginase | L-Asparagine + H2O => L-Aspartate + Ammonium | cytosol | 3.5.1.38 | WP_091229583.1 | -
Asparagine synthetase | L-Aspartate + ATP + Ammonium => AMP + L-Asparagine + H+ + Diphosphate | cytosol | 6.3.1.1 | WP_091233559.1 | -
L-asparaginase | L-Asparagine + H2O => L-Aspartate + Ammonium | periplasm | 3.5.1.38 | WP_091229583.1 | -

Genes: WP_091231656.1, WP_091230442.1, WP_091231381.1, WP_091232235.1, WP_091229583.1, WP_091228655.1, WP_091233559.1, WP_091227580.1, WP_091228852.1, WP_091228859.1, WP_091227576.1